Inositol phosphate metabolism in Pantoea agglomerans P10c
Subsystem of AGORA2 Pantoea agglomerans P10c, a genome-scale metabolic model of Pantoea agglomerans P10c, version 2.01. It holds 9 reactions and 12 genes.
Reactions are grouped by the subsystem they have in other AGORA2 strains.

- H2O + 1D-myo-inositol 1-phosphate(2-) → myo-inositol + phosphate in the cytoplasm. Myo-Inositol 1-Phosphatase (EC 3.1.3.25), encoded by Pantoea_agglomerans_P10c__.RAST.CDS.3324 or Pantoea_agglomerans_P10c__.RAST.CDS.2266 or Pantoea_agglomerans_P10c__.RAST.CDS.4251.
- myo-inositol + NAD+ → 2-Inosose + H+ + NADH in the cytoplasm. inositol 2 dehydrogenase (EC 1.1.1.18), encoded by Pantoea_agglomerans_P10c__.RAST.CDS.63 or Pantoea_agglomerans_P10c__.RAST.CDS.1755 or Pantoea_agglomerans_P10c__.RAST.CDS.1758 or Pantoea_agglomerans_P10c__.RAST.CDS.94.
- 2-Inosose → D-2,3-Diketo 4-deoxy-epi-inositol + H2O in the cytoplasm. 2-Inosose dehydratase (EC 4.2.1.44), encoded by Pantoea_agglomerans_P10c__.RAST.CDS.1174 or Pantoea_agglomerans_P10c__.RAST.CDS.1757.
- D-2,3-Diketo 4-deoxy-epi-inositol + H2O → 2-deoxy-5-keto-D-gluconic acid + H+ in the cytoplasm. D-2,3-Diketo 4-deoxy-epi-inositol dehydratase (EC 3.7.1), encoded by Pantoea_agglomerans_P10c__.RAST.CDS.1176.
- 5-Deoxy glucuronic acid ⇌ 2-deoxy-5-keto-D-gluconic acid in the cytoplasm. 5-deoxy-glucuronate isomerase (EC 5.3.1.-) (EC 5.3.1.30), encoded by Pantoea_agglomerans_P10c__.RAST.CDS.1180.
- ATP + 2-deoxy-5-keto-D-gluconic acid → ADP + 6-phosphonato-5-dehydro-2-deoxy-D-gluconate(3-) + H+ in the cytoplasm. 2-Deoxy-5-Keto-D-gluconate kinase (EC 2.7.1.92), encoded by Pantoea_agglomerans_P10c__.RAST.CDS.1177 and Pantoea_agglomerans_P10c__.RAST.CDS.1180.
- D-2,3-Diketo 4-deoxy-epi-inositol + H2O → 5-Deoxy glucuronic acid + H+ in the cytoplasm. D-2,3-Dikety 4-deoxy-epi-inisitol dehydratase (EC 3.7.1.22), encoded by Pantoea_agglomerans_P10c__.RAST.CDS.1176.
- H2O + 1D-myo-inositol 3-phosphate(2-) → myo-inositol + phosphate in the cytoplasm. Myo-Inositol 3-Phosphatase (EC 3.1.3.25), encoded by Pantoea_agglomerans_P10c__.RAST.CDS.3324 or Pantoea_agglomerans_P10c__.RAST.CDS.2266 or Pantoea_agglomerans_P10c__.RAST.CDS.4251.
- H2O + 1D-myo-inositol 4-phosphate(2-) → myo-inositol + phosphate in the cytoplasm. Myo-Inositol 4-Phosphatase (EC 3.1.3.25), encoded by Pantoea_agglomerans_P10c__.RAST.CDS.3324 or Pantoea_agglomerans_P10c__.RAST.CDS.2266 or Pantoea_agglomerans_P10c__.RAST.CDS.4251.

Genes: Pantoea_agglomerans_P10c__.RAST.CDS.1174, Pantoea_agglomerans_P10c__.RAST.CDS.1757, Pantoea_agglomerans_P10c__.RAST.CDS.1180, Pantoea_agglomerans_P10c__.RAST.CDS.1177, Pantoea_agglomerans_P10c__.RAST.CDS.1176, Pantoea_agglomerans_P10c__.RAST.CDS.63, Pantoea_agglomerans_P10c__.RAST.CDS.1755, Pantoea_agglomerans_P10c__.RAST.CDS.1758, Pantoea_agglomerans_P10c__.RAST.CDS.94, Pantoea_agglomerans_P10c__.RAST.CDS.3324, Pantoea_agglomerans_P10c__.RAST.CDS.2266, Pantoea_agglomerans_P10c__.RAST.CDS.4251